N(7)-methylguanine-tRNA biosynthesis in Aspergillus fumigatiaffinis

Class: tRNA modification. Proteins placed by automatic annotation (unreviewed entries).

Member: tRNA (guanine(46)-N(7))-methyltransferase (EC 2.1.1.33). Genes: TRM8 (CNMCM6805_008809, A0A8H4M828)
  guanosine(46) in tRNA + S-adenosyl-L-methionine = N(7)-methylguanosine(46) in tRNA + S-adenosyl-L-homocysteine [RHEA:42708]
Other members. Genes: CNMCM6805_003695 (A0A8H4EAW0)
